# Cationic antimicrobial peptide (CAMP) resistance - Paenibacillus crassostreae
KEGG pathway pcx01503
Organism: Paenibacillus crassostreae (Prokaryotes > Bacteria > Bacilli > Paenibacillus)
Derived from the reference map by orthology, which does not show that the pathway is active here.
Only part of this genome's gene assignments is listed here.
Class: Human Diseases > Drug resistance: antimicrobial

Cationic antimicrobial peptides (CAMPs) play an important role in host defense against microbial infection and are key components of the innate immune response. These are found among all classes of life ranging from prokaryotes to humans. In addition to the natural peptides, thousands of synthetic variants have been produced. CAMPs weaken the integrity of the bacterial inner and outer membranes and subsequently kill bacterial cells. On the other hand, bacteria have developed a number of mechanisms against CAMPs. These resistance mechanisms include decreased affinity to CAMPs by substitution of anionic cell surface constituents with cationic molecules; biosynthesis and crosslinking of cell envelope components; external trapping mechanisms that bind or neutralize the CAMPs by direct secretion of proteins, or the release of CAMPs binding molecules from the host cell surface; membrane efflux pumps; and production of peptidases.

[Interactions and regulation (reference wiring, genes placed by orthology)]
* LPB68_00460 [lpxA] activates KDO2-lipid A.

[Genes]
* LPB68_00460: acyl-[acyl-carrier-protein]--UDP-N-acetylglucosamine O-acyltransferase [K00677; EC 2.3.1.129]
* LPB68_03045: N-acetylmuramoyl-L-alanine amidase [K01448; EC 3.5.1.28]
* LPB68_03055: hypothetical protein [K01448; EC 3.5.1.28]
* LPB68_14980: N-acetylmuramoyl-L-alanine amidase CwlD [K01448; EC 3.5.1.28]
* LPB68_18665: N-acetylmuramoyl-L-alanine amidase [K01448; EC 3.5.1.28]
* LPB68_07395: serine protease [K04771; EC 3.4.21.107]
* LPB68_10530: hypothetical protein [K04771; EC 3.4.21.107]
* LPB68_12165: serine protease [K04771; EC 3.4.21.107]
* LPB68_14415: trypsin [K04771; EC 3.4.21.107]
* LPB68_18010: hypothetical protein [K14205; EC 2.3.2.3]
